Guanine degradation in Scytalopus superciliaris

Class: Purine metabolism. Proteins placed by automatic annotation (unreviewed entries).

Sub-pathway: xanthine from guanine
Step 1 of 1: guanine deaminase (EC 3.5.4.3). Genes: Gda (SCYSUP_R14633, A0A7L1Y8G5)
  guanine + H2O + H(+) = xanthine + NH4(+) [RHEA:14665]
